Organism: Lysobacter silvisoli. Proteins placed by automatic annotation (unreviewed entries).

Member: molybdopterin synthase (EC 2.8.1.12). Genes: DX914_01830 (A0A371K224)
  2 [molybdopterin-synthase sulfur-carrier protein]-C-terminal-Gly-aminoethanethioate + cyclic pyranopterin phosphate + H2O = molybdopterin + 2 [molybdopterin-synthase sulfur-carrier protein]-C-terminal Gly-Gly + 2 H(+) [RHEA:26333]
Member: molybdopterin molybdotransferase (EC 2.10.1.1). Genes: DX914_04905 (A0A371K3M5)
  adenylyl-molybdopterin + molybdate = Mo-molybdopterin + AMP + H(+) [RHEA:35047]
Member: GTP 3',8-cyclase (EC 4.1.99.22). Genes: moaA (DX914_01815, A0A371K1W2)
  GTP + AH2 + S-adenosyl-L-methionine = (8S)-3',8-cyclo-7,8-dihydroguanosine 5'-triphosphate + 5'-deoxyadenosine + L-methionine + A + H(+) [RHEA:49576]
Member: cyclic pyranopterin monophosphate synthase (EC 4.6.1.17). Genes: moaC (DX914_01820, A0A371K226)
  (8S)-3',8-cyclo-7,8-dihydroguanosine 5'-triphosphate = cyclic pyranopterin phosphate + diphosphate [RHEA:49580]
Other members. Genes: moaB (DX914_00080, A0A371K134)

Pathway: molybdopterin biosynthesis (cofactor biosynthesis) in Lysobacter silvisoli.
